L-proline biosynthesis in Aporhodopirellula rubra

Class: Amino-acid biosynthesis. Proteins placed by automatic annotation (unreviewed entries).

Sub-pathway: L-glutamate 5-semialdehyde from L-glutamate
Step 1 of 2: glutamate 5-kinase (EC 2.7.2.11). Genes: proB (FHS27_003631, A0A7W5H6U5)
  L-glutamate + ATP = L-glutamyl 5-phosphate + ADP [RHEA:14877]
Step 2 of 2: glutamate-5-semialdehyde dehydrogenase (EC 1.2.1.41). Genes: proA (FHS27_001123, A0A7W5DVK9)
  L-glutamate 5-semialdehyde + phosphate + NADP(+) = L-glutamyl 5-phosphate + NADPH + H(+) [RHEA:19541]

Sub-pathway: L-proline from L-glutamate 5-semialdehyde
Step 1 of 1: pyrroline-5-carboxylate reductase (EC 1.5.1.2). Genes: proC (FHS27_001091, A0A7W5DVH5)
  L-proline + NADP(+) = (S)-1-pyrroline-5-carboxylate + NADPH + 2 H(+) [RHEA:14109]
  L-proline + NAD(+) = (S)-1-pyrroline-5-carboxylate + NADH + 2 H(+) [RHEA:14105]
